Organism: Gordonia lacunae. Proteins placed by automatic annotation (unreviewed entries).

Member: phosphoenolpyruvate carboxykinase (GTP) (EC 4.1.1.32). Genes: pckG (CA982_05330, A0A243QEG3)
  oxaloacetate + GTP = phosphoenolpyruvate + GDP + CO2 [RHEA:10388]
Member: fructose-bisphosphatase (EC 3.1.3.11). Genes: CA982_12000 (A0A243QA10)
  beta-D-fructose 1,6-bisphosphate + H2O = beta-D-fructose 6-phosphate + phosphate [RHEA:11064]
Member: glucose-6-phosphate isomerase (EC 5.3.1.9). Genes: pgi (CA982_21055, A0A243Q5F5)
  alpha-D-glucose 6-phosphate = beta-D-fructose 6-phosphate [RHEA:11816]
Member: triose-phosphate isomerase (EC 5.3.1.1). Genes: tpiA (CA982_11325, A0A243QA63)
  D-glyceraldehyde 3-phosphate = dihydroxyacetone phosphate [RHEA:18585]
Member: pyruvate carboxylase (EC 6.4.1.1). Genes: CA982_15005 (A0A2C9ZKJ4)
  hydrogencarbonate + pyruvate + ATP = oxaloacetate + ADP + phosphate + H(+) [RHEA:20844]

Pathway: gluconeogenesis (carbohydrate biosynthesis) in Gordonia lacunae.
